Organism: Neisseria elongata subsp. glycolytica ATCC 29315. Proteins placed by automatic annotation (unreviewed entries).

Sub-pathway: D-ribose 5-phosphate from D-ribulose 5-phosphate (non-oxidative stage)
Step 1 of 1: ribose-5-phosphate isomerase (EC 5.3.1.6). Genes: rpiA (NELON_02260, D4DMI6)
  aldehydo-D-ribose 5-phosphate = D-ribulose 5-phosphate [RHEA:14657]

Sub-pathway: D-glyceraldehyde 3-phosphate and beta-D-fructose 6-phosphate from D-ribose 5-phosphate and D-xylulose 5-phosphate (non-oxidative stage)
Step 2 of 3: transaldolase (EC 2.2.1.2). Genes: tal (NELON_11390, D4DM22)
  D-sedoheptulose 7-phosphate + D-glyceraldehyde 3-phosphate = D-erythrose 4-phosphate + beta-D-fructose 6-phosphate [RHEA:17053]

Sub-pathway: D-ribulose 5-phosphate from D-glucose 6-phosphate (oxidative stage)
Step 1 of 3: glucose-6-phosphate dehydrogenase (NADP(+)) (EC 1.1.1.49); glucose-6-phosphate dehydrogenase [NAD(P)(+)] (EC 1.1.1.363). Genes: zwf (NELON_03065, D4DP81)
  D-glucose 6-phosphate + NADP(+) = 6-phospho-D-glucono-1,5-lactone + NADPH + H(+) [RHEA:15841]
Step 2 of 3: 6-phosphogluconolactonase (EC 3.1.1.31). Genes: pgl (NELON_03080, D4DP85)
  6-phospho-D-glucono-1,5-lactone + H2O = 6-phospho-D-gluconate + H(+) [RHEA:12556]
Step 3 of 3: phosphogluconate dehydrogenase (NADP(+)-dependent, decarboxylating) (EC 1.1.1.44). Genes: NELON_00885 (D4DUV3)
  6-phospho-D-gluconate + NADP(+) = D-ribulose 5-phosphate + CO2 + NADPH [RHEA:10116]

Pathway: pentose phosphate pathway (carbohydrate degradation) in Neisseria elongata subsp. glycolytica ATCC 29315.
